KBase model GCF_000300075.1, a genome-scale metabolic model of Candidatus Portiera aleyrodidarum BT-B-HRs: subsystems with one or two reactions
The model file names no subsystems; reactions are grouped by the subsystem or pathway that their identifiers have in BiGG, VMH, KEGG or MetaCyc, so a group may be only a fragment of its pathway.

- 2-Oxo-6-aminocaproate => H2O + H+ + delta1-Piperideine-2-carboxylate in the cytosol. 6-Amino-2-oxohexanoate cyclation, no gene assigned.
Subsystem: Lysine degradation

- NADH [cytosol] + 4.5 H+ [cytosol] + Ubiquinone-8 [cytosol] <=> NAD [cytosol] + 3.5 H+ [extracellular space] + Ubiquinol-8 [cytosol]. NADH dehydrogenase (ubiquinone-8 & 3.5 protons) (EC 1.6.5.3), encoded by C530_RS00035 and C530_RS00015 and C530_RS00045 and C530_RS00030 and C530_RS00065 and C530_RS00050 and C530_RS00070 and C530_RS00055 and C530_RS00060 and C530_RS00075 and C530_RS00040 and C530_RS00025 and C530_RS00020.
Subsystem: Oxidoreduction of electron transfer metabolites

- H2O + Cys-Gly <=> Glycine + L-Cysteine in the cytosol. L-cysteinylglycine dipeptidase (EC 3.4.11.1, 3.4.11.2, 3.4.11.23), encoded by C530_RS00895.
- L-Glutamate + Cys-Gly => H2O + GSH in the cytosol. glutathione gamma-glutamylaminopeptidase (EC 2.3.2.2, 3.4.19.13), no gene assigned.
Subsystem: Glutathione metabolism

- NAD + 6-Phospho-D-gluconate <=> NADH + CO2 + D-Ribulose5-phosphate in the cytosol. rxn11040 (EC 1.1.1.343, 1.1.1.44), encoded by C530_RS00290.
Subsystem: heterolactic fermentation

- ADP [cytosol] + Phosphate [cytosol] + 4 H+ [extracellular space] <=> H2O [cytosol] + ATP [cytosol] + 3 H+ [cytosol]. F(1)-ATPase (EC 3.6.3.14, 7.1.2.2), encoded by C530_RS00145 and C530_RS00140 and C530_RS00150 and C530_RS00155.
Subsystem: ATP biosynthesis

- 0.5 O2 [cytosol] + 2 H+ [cytosol] + Menaquinol 8 [cytosol] => H2O [cytosol] + 2 H+ [extracellular space] + Menaquinone 8 [cytosol]. cytochrome oxidase bd (menaquinol-8: 2 protons), encoded by C530_RS00645 or C530_RS00655 or C530_RS00650.
Subsystem: Oxidative Phosphorylation

- NAD + CoA + 2-Oxoglutarate <=> NADH + CO2 + Succinyl-CoA in the cytosol. 2-Oxoglutarate dehydrogenase complex (EC 1.2.1.M9, 1.2.4.2, 1.8.1.4), encoded by C530_RS00585 or C530_RS00595 or C530_RS00590.
Subsystem: superpathway of cytosolic glycolysis (plants), pyruvate dehydrogenase and TCA cycle

- NADP + H+ + Reducedferredoxin <=> NADPH + Oxidizedferredoxin in the cytosol. Ferredoxin:NADP+ oxidoreductase (EC 1.18.1.2), encoded by C530_RS00115.
Subsystem: Respiration

- NADP + D-glucose-6-phosphate <=> NADPH + H+ + 6-phospho-D-glucono-1-5-lactone in the cytosol. D-glucose-6-phosphate:NADP+ 1-oxidoreductase (EC 1.1.1.363, 1.1.1.49), encoded by C530_RS01050.
Subsystem: pentose phosphate pathway (oxidative branch) I

- 2-Oxoglutarate + L-Phenylalanine <=> L-Glutamate + Phenylpyruvate in the cytosol. L-Phenylalanine:2-oxoglutarate aminotransferase (EC 2.6.1.1, 2.6.1.5, 2.6.1.57), encoded by C530_RS01360.
Subsystem: Phenylalanine metabolism

- ACP + octadecynoate => H2O + Octadecynoyl-ACP in the cytosol. fatty-acyl-ACP hydrolase (EC 3.1.2.14), no gene assigned.
- 2 H2O + NADP + Octadecenoyl-CoA => NADPH + O2 + 2 H+ + strcoa in the cytosol. stearoyl-CoA desaturase (n-C18:0CoA -> n-C18:1CoA), no gene assigned.
Subsystem: Fatty Acid Metabolism

- Phosphate + D-fructose-6-phosphate => H2O + Acetylphosphate + D-Erythrose4-phosphate in the cytosol. D-fructose-6-phosphate D-erythrose-4-phosphate-lyase (adding phosphate; acetyl-phosphate-forming) (EC 4.1.2.22), no gene assigned.
Subsystem: Carbon fixation in photosynthetic organisms

- NAD + CoA + 4MOP => NADH + CO2 + Isovaleryl-CoA in the cytosol. 4-methyl-2-oxopentanoate:NAD+ oxidoreductase (CoA-mehtylpropanoylating) (EC 1.2.1.25), no gene assigned.
Subsystem: L-leucine degradation I

- 16 ADP + 16 Phosphate + 2 NH3 + 6 H+ + 8 Oxidizedferredoxin + H2 => 16 H2O + 16 ATP + N2 + 8 Reducedferredoxin in the cytosol. reduced ferredoxin:dinitrogen oxidoreductase (ATP-hydrolysing) (EC 1.18.6.1), no gene assigned.
- H2O + NAD + Nitrous oxide => NADH + H+ + 2 NO in the cytosol. nitrous-oxide:NAD+ oxidoreductase (EC 1.7.1.14), no gene assigned.
Subsystem: Nitrogen metabolism

- PPi + 2 H+ + dTMP => H2O + TTP in the cytosol. Nucleoside triphosphate pyrophosphorylase (dttp) (EC 3.6.1.-), no gene assigned.
- Guanosine + Triphosphate => H2O + GTP in the cytosol. Nucleoside triphosphate tripolyhydrolase (EC 3.1.5.1), no gene assigned.
Subsystem: Nucleotide Salvage Pathway

- UDP + Trehalose 6-phosphate => UDP-glucose + D-glucose-6-phosphate in the cytosol. UDPglucose:D-glucose-6-phosphate 1-alpha-D-glucosyltransferase (EC 2.4.1.15), no gene assigned.
Subsystem: trehalose biosynthesis I

- D-Glucose + D-glucose-6-phosphate => H2O + Trehalose 6-phosphate in the cytosol. alpha,alpha-Trehalose-6-phosphate phosphoglucohydrolase (EC 3.2.1.122, 3.2.1.93), no gene assigned.
Subsystem: Starch and sucrose metabolism

- 3 H+ + kdo2-lipid a + ADP-L-glycero-D-manno-heptose => ADP + heptosyl-kdo2-lipidA in the cytosol. heptosyltransferase I (LPS core synthesis) (EC 2.4.-.-), no gene assigned.
- ADP-L-glycero-D-manno-heptose + heptosyl-kdo2-lipidA => ADP + heptosyl-heptosyl-kdo2-lipidA in the cytosol. heptosyltransferase II (LPS core synthesis) (EC 2.-.-.-), no gene assigned.
Subsystem: Lipid A-core biosynthesis (E. coli K-12)

- D-Glucose [extracellular space] + H+ [extracellular space] => D-Glucose [cytosol] + H+ [cytosol]. D-glucose transport in via proton symport, no gene assigned.
Subsystem: 1,3-propanediol biosynthesis (engineered)

- ATP + L-Alanine + UDP-MurNAc => ADP + Phosphate + H+ + UDP-N-acetylmuramoyl-L-alanine in the cytosol. UDP-N-acetylmuramate:L-alanine ligase (ADP-forming) (EC 6.3.2.8), no gene assigned.
- ATP + D-Glutamate + UDP-N-acetylmuramoyl-L-alanine => ADP + Phosphate + H+ + UDP-N-acetylmuramoyl-L-alanyl-D-glutamate in the cytosol. UDP-N-acetylmuramoyl-L-alanine:D-glutamate ligase(ADP-forming) (EC 6.3.2.9), no gene assigned.
Subsystem: D-Glutamine and D-glutamate metabolism

- D-glucose-6-phosphate => Inositol 1-phosphate in the cytosol. myo-Inositol-1-phosphate synthase, no gene assigned.
- H2O + Inositol 1-phosphate => Phosphate + L-Inositol in the cytosol. 1D-myo-Inositol 1-phosphate phosphohydrolase (EC 3.1.3.25), no gene assigned.
Subsystem: Inositol phosphate metabolism

- NADH + NH3 + H+ + 3-Methyl-2-oxobutanoate => H2O + NAD + L-Valine in the cytosol. L-Valine:NAD+ oxidoreductase(deaminating) (EC 1.4.1.-, 1.4.1.23, 1.4.1.9), no gene assigned.
- NADH + NH3 + H+ + 4MOP => H2O + NAD + L-Leucine in the cytosol. L-leucine:NAD+ oxidoreductase(deaminating) (EC 1.4.1.9), no gene assigned.
Subsystem: Valine, leucine and isoleucine degradation

- PPi + UDP-glucose => UTP + Glucose-1-phosphate in the cytosol. UTP:alpha-D-glucose-1-phosphate uridylyltransferase (EC 2.7.7.9), no gene assigned.
- H2O + NADP + 2,5-Dioxopentanoate => NADPH + 2-Oxoglutarate + 2 H+ in the cytosol. 2,5-dioxopentanoate:NADP+ 5-oxidoreductase (EC 1.2.1.26, 1.2.1.3), no gene assigned.
Subsystem: Pentose and glucuronate interconversions

- Pyruvate + Tartronate semialdehyde => 5-Dehydro-4-deoxy-D-glucarate in the cytosol. 5-Dehydro-4-deoxy-D-glucarate tartronate-semialdehyde-lyase (EC 4.1.2.20), no gene assigned.
- H+ + 5-Dehydro-4-deoxy-D-glucarate => H2O + CO2 + 2,5-Dioxopentanoate in the cytosol. 5-Dehydro-4-deoxy-D-glucarate hydro-lyase (decarboxylating) (EC 4.2.1.41), no gene assigned.
Subsystem: Ascorbate and aldarate metabolism

- NADPH + NH3 + 2 H+ + tetrahydrodipicolinate => NADP + meso-2,6-Diaminopimelate in the cytosol. diaminopimelate dehydrogenase, no gene assigned.
Subsystem: Threonine and Lysine Metabolism

- PPi + AMP + Octadecenoyl-CoA => ATP + CoA + octadecenoate in the cytosol. fatty-acid--CoA ligase (octadecenoate), no gene assigned.
Subsystem: Fatty acid activation

- Fumarate + 2-Demethylmenaquinol 8 => Succinate + 2-Demethylmenaquinone 8 in the cytosol. fumarate reductase (EC 1.3.99.1), no gene assigned.
Subsystem: Citric Acid Cycle

- Glycerol-3-phosphate + strcoa => CoA + 1-octadecanoyl-sn-glycerol 3-phosphate in the cytosol. acyl-CoA:sn-glycerol-3-phosphate 1-O-acyltransferase (EC 2.3.1.15), no gene assigned.
Subsystem: superpathway of phospholipid biosynthesis I (bacteria)

- NAD + CoA + 3MOP => NADH + CO2 + 2-Methylbutyryl-CoA in the cytosol. (S)-3-methyl-2-oxopentanoate:NAD+ 2-oxidoreductase (CoA-methylbutanoylating) (EC 1.2.1.-, 1.2.1.25), no gene assigned.
Subsystem: L-isoleucine degradation I

- NH3 + Xanthosine => H2O + H+ + Guanosine in the cytosol. Guanosine aminohydrolase (EC 3.5.4.15), no gene assigned.
Subsystem: superpathway of purines degradation in plants

- PPi + AMP + H+ + strcoa => ATP + CoA + ocdca in the cytosol. acyl-coenzyme A ligase (EC 6.2.1.3), no gene assigned.
Subsystem: long-chain fatty acid activation

- CO2 + H2O2 + p-Hydroxybenzaldehyde => O2 + H+ + (S)-4-Hydroxymandelate in the cytosol. (S)-2-Hydroxy-2-(4-hydroxyphenyl)acetate:oxygen 1-oxidoreductase (EC 1.1.3.19), no gene assigned.
Subsystem: Aminobenzoate degradation

- L-Alanine + 3-Oxopropanoate => Pyruvate + beta-Alanine in the cytosol. L-Alanine:3-oxopropanoate aminotransferase (EC 2.6.1.18), no gene assigned.
Subsystem: beta-Alanine metabolism

- H+ [cytosol] + K+ [extracellular space] => H+ [extracellular space] + K+ [cytosol]. potassium transport out via proton antiport (EC 2.A.37.-.-), no gene assigned.
Subsystem: Channel-type facilitator

- 8 NADH + 9 Acetyl-CoA + 7 H2O2 + 9 H+ => 8 H2O + 8 NAD + 7 O2 + 8 CoA + Octadecenoyl-CoA in the cytosol. Fatty acid oxidation (double bond on odd num. carbon), peroxisomal, no gene assigned.
- 6 NADH + 7 Acetyl-CoA + 5 H2O2 + 7 H+ => 6 H2O + 6 NAD + 5 O2 + 6 CoA + Tetradecenoyl-CoA in the cytosol. Fatty acid oxidation (double bond on odd num. carbon), peroxisomal, no gene assigned.
Subsystem: Fatty Acid Degradation

- Pyruvate + L-Aspartate4-semialdehyde => 2 H2O + H+ + Dihydrodipicolinate in the cytosol. L-Aspartate-4-semialdehyde hydro-lyase (adding pyruvate and cyclizing) (EC 4.2.1.52), no gene assigned.
Subsystem: L-lysine biosynthesis I

- Isopentenyldiphosphate + all-trans-Hexaprenyl diphosphate => PPi + H+ + all-trans-Heptaprenyl diphosphate in the cytosol. trans-hexaprenyltranstransferase (EC 2.5.1.-, 2.5.1.30), no gene assigned.
Subsystem: Teichoic acid biosynthesis

- CO2 + (S)-4-Hydroxymandelate => O2 + p-hydroxyphenylpyruvate in the cytosol. 4-hydroxyphenylpyruvate:oxygen oxidoreductase (decarboxylating) (EC 1.13.11.46), no gene assigned.
Subsystem: Biosynthesis of vancomycin group antibiotics

- CO2 + H2O2 + H+ + Allantoin => 2 H2O + O2 + Urate in the cytosol. uricase (EC 1.7.3.3), no gene assigned.
Subsystem: Nucleotides and nucleic acids

- ACP + tetradecenoate => H2O + Tetradecenoyl-ACP in the cytosol. fatty-acyl-ACP hydrolase (EC 3.1.2.14), no gene assigned.
Subsystem: Cell Envelope Biosynthesis

- CO2 + L-Lactate => H+ + L-Malate in the cytosol. malolactic enzyme (EC 4.1.1.101), no gene assigned.
Subsystem: L-malate degradation I

- ATP + 2 D-Alanine => ADP + Phosphate + H+ + Ala-Ala in the cytosol. D-AlanineD-Alanine ligase (ADP-forming) (EC 6.3.2.4), no gene assigned.
Subsystem: D-Alanine metabolism

- Cu2+ [extracellular space] + H+ [cytosol] => Cu2+ [cytosol] + H+ [extracellular space]. copper transport out via proton antiport, no gene assigned.
Subsystem: Transport, Outer Membrane

- D-Ribulose5-phosphate => D-Arabinose5-phosphate in the cytosol. D-arabinose-5-phosphate aldose-ketose-isomerase (EC 5.3.1.13), no gene assigned.
Subsystem: superpathway of (Kdo)2-lipid A biosynthesis

- 2 H2O + 0.5 O2 + NH3 + Pyridoxal => 2 H2O2 + PM in the cytosol. pyridoxal oxidase, no gene assigned.
Subsystem: Pyridoxine Metabolism

- CoA + Acetylphosphate => Phosphate + Acetyl-CoA in the cytosol. acetyl-CoA:phosphate acetyltransferase (EC 2.3.1.8), no gene assigned.
Subsystem: Taurine and hypotaurine metabolism

- 8 H2O + 16 NADP + 7 CO2 + 7 ACP + Octadecanoyl-ACP => 16 NADPH + 15 H+ + Acetoacetyl-ACP + 7 Malonyl-acyl-carrierprotein- in the cytosol. Fatty acid biosynthesis (n-C18:0), no gene assigned.
Subsystem: Fatty acid synthesis

- NH3 + H+ + 2-Oxobutyrate + H2S => H2O + Homocysteine in the cytosol. L-homocysteine hydrogen-sulfide-lyase (deaminating; 2-oxobutanoate-forming) (EC 4.4.1.2), no gene assigned.
Subsystem: Sulfur metabolism

- 2 H+ + UMP + N-Acetyl-D-glucosamine1-phosphate => H2O + UDP-N-acetylglucosamine in the cytosol. UDP-N-acetyl-D-glucosamine pyrophosphohydrolase (periplasm) (EC 3.6.1.45), no gene assigned.
- CO2 + 2 NH3 + Ureidoglycolate => 2 H2O + 2 H+ + Allantoate in the cytosol. allantoate amidohydrolase (EC 3.5.3.9), no gene assigned.
Subsystem: Alternate Carbon Metabolism

- ATP + Formate + GAR => ADP + Phosphate + H+ + N-Formyl-GAR in the cytosol. glycinamide ribonucleotide transformylase (EC 2.1.2.-), no gene assigned.
Subsystem: superpathway of purine nucleotides de novo biosynthesis II

- H2O + PPi => 2 Phosphate + H+ in the cytosol. diphosphate phosphohydrolase (EC 3.6.1.1), no gene assigned.
Subsystem: (aminomethyl)phosphonate degradation

- NAD + 2-Isopropylmalate => NADH + CO2 + 4MOP in the cytosol. 3-isopropylmalate dehydrogenase, no gene assigned.
Subsystem: Valine, leucine, and isoleucine metabolism

- NADPH + H+ => NADP + H2 in the cytosol. hydrogen:NADP+ oxidoreductase (EC 1.12.1.3), no gene assigned.
Subsystem: hydrogen oxidation III (anaerobic, NADP)

- Ca2+ [extracellular space] + H+ [cytosol] => Ca2+ [cytosol] + H+ [extracellular space]. calcium transport in/out via proton antiporter (EC 2.A.19.-.-), no gene assigned.
Subsystem: Transport, extracellular